Organism: Stackebrandtia endophytica. Proteins placed by automatic annotation (unreviewed entries).

Sub-pathway: UDP from UMP (UMPK route)
Step 1 of 1: UMP kinase (EC 2.7.4.22). Genes: pyrH (FB566_4309, A0A543B1L8)
  UMP + ATP = UDP + ADP [RHEA:24400]

Sub-pathway: CTP from UDP
Step 2 of 2: CTP synthase (glutamine hydrolyzing) (EC 6.3.4.2). Genes: pyrG (FB566_0488, A0A543AR38)
  UTP + L-glutamine + ATP + H2O = CTP + L-glutamate + ADP + phosphate + 2 H(+) [RHEA:26426]
  L-glutamine + H2O = L-glutamate + NH4(+) [RHEA:15889]
  UTP + NH4(+) + ATP = CTP + ADP + phosphate + 2 H(+) [RHEA:16597]

Pathway: CTP biosynthesis via de novo pathway (pyrimidine metabolism) in Stackebrandtia endophytica.
